A KEGG organism pathway
Organism: Mycolicibacterium gadium (Prokaryotes > Bacteria > Actinomycetota > Mycolicibacterium)
Projected from a reference pathway through KEGG orthologs, so not all of it need apply to this organism.

## Reactions
* Urea => CO2. Urea + H2O <=> CO2 + 2 Ammonia (R00131, EC 3.5.1.5). Catalysed by urease subunit alpha: ureC (MGAD_07750); urease subunit beta: ureB (MGAD_07740); urease subunit gamma: ureA (MGAD_07730).
* Urea-1-carboxylate => CO2. Urea-1-carboxylate + H2O <=> 2 CO2 + 2 Ammonia (R00005, EC 3.5.1.54). Catalysed by allophanate hydrolase: MGAD_08120.
* Urea => HCO3-. Urea + 2 H2O <=> HCO3- + 2 Ammonia (R13420, EC 3.5.1.5). Catalysed by urease subunit alpha: ureC; urease subunit beta: ureB; urease subunit gamma: ureA.
* Biuret => Urea-1-carboxylate. Biuret + H2O <=> Urea-1-carboxylate + Ammonia (R05563, EC 3.5.1.84). Catalysed by biuret amidohydrolase: MGAD_48600.

This pathway is Atrazine degradation - Mycolicibacterium gadium.
KEGG pathway mgad00791
Class: Metabolism > Xenobiotics biodegradation and metabolism
